Fatty acid degradation - Brucella vulpis
KEGG pathway bvl00071
Organism: Brucella vulpis (Prokaryotes > Bacteria > Alphaproteobacteria > Brucella)
Genes are placed on KEGG's reference pathway by orthology. The organism may not use every step.
Class: Metabolism > Lipid metabolism

[Reactions]
trans-Hexadec-2-enoyl-CoA <=> (S)-3-Hydroxyhexadecanoyl-CoA. (S)-3-Hydroxyhexadecanoyl-CoA <=> trans-Hexadec-2-enoyl-CoA + H2O (R04738, EC 4.2.1.17). Catalysed by enoyl-CoA hydratase: BF3285c1_0872, BF3285c2_0896; 3-hydroxyacyl-CoA dehydrogenase / enoyl-CoA hydratase / 3-hydroxybutyryl-CoA epimerase: BF3285c2_0333.
(S)-3-Hydroxyhexadecanoyl-CoA <=> 3-Oxopalmitoyl-CoA. (S)-3-Hydroxyhexadecanoyl-CoA + NAD+ <=> 3-Oxopalmitoyl-CoA + NADH + H+ (R04737, EC 1.1.1.35). Catalysed by 3-hydroxyacyl-CoA dehydrogenase / enoyl-CoA hydratase / 3-hydroxybutyryl-CoA epimerase: BF3285c2_0333.
trans-Tetradec-2-enoyl-CoA <=> (S)-3-Hydroxytetradecanoyl-CoA. (S)-3-Hydroxytetradecanoyl-CoA <=> trans-Tetradec-2-enoyl-CoA + H2O (R04740, EC 4.2.1.17). Catalysed by enoyl-CoA hydratase: BF3285c1_0872, BF3285c2_0896; 3-hydroxyacyl-CoA dehydrogenase / enoyl-CoA hydratase / 3-hydroxybutyryl-CoA epimerase: BF3285c2_0333.
(S)-3-Hydroxytetradecanoyl-CoA <=> 3-Oxotetradecanoyl-CoA. (S)-3-Hydroxytetradecanoyl-CoA + NAD+ <=> 3-Oxotetradecanoyl-CoA + NADH (R04739, EC 1.1.1.35). Catalysed by 3-hydroxyacyl-CoA dehydrogenase / enoyl-CoA hydratase / 3-hydroxybutyryl-CoA epimerase: BF3285c2_0333.
2-trans-Dodecenoyl-CoA <=> (S)-3-Hydroxydodecanoyl-CoA. (S)-3-Hydroxydodecanoyl-CoA <=> 2-trans-Dodecenoyl-CoA + H2O (R04170, EC 4.2.1.17). Catalysed by enoyl-CoA hydratase: BF3285c1_0872, BF3285c2_0896; 3-hydroxyacyl-CoA dehydrogenase / enoyl-CoA hydratase / 3-hydroxybutyryl-CoA epimerase: BF3285c2_0333.
(S)-3-Hydroxydodecanoyl-CoA <=> 3-Oxododecanoyl-CoA. (S)-3-Hydroxydodecanoyl-CoA + NAD+ <=> 3-Oxododecanoyl-CoA + NADH + H+ (R04741, EC 1.1.1.35). Catalysed by 3-hydroxyacyl-CoA dehydrogenase / enoyl-CoA hydratase / 3-hydroxybutyryl-CoA epimerase: BF3285c2_0333.
trans-Dec-2-enoyl-CoA <=> (S)-Hydroxydecanoyl-CoA. (S)-Hydroxydecanoyl-CoA <=> trans-Dec-2-enoyl-CoA + H2O (R04744, EC 4.2.1.17). Catalysed by enoyl-CoA hydratase: BF3285c1_0872, BF3285c2_0896; 3-hydroxyacyl-CoA dehydrogenase / enoyl-CoA hydratase / 3-hydroxybutyryl-CoA epimerase: BF3285c2_0333.
trans-Oct-2-enoyl-CoA <=> (S)-3-Hydroxyoctanoyl-CoA. (S)-3-Hydroxyoctanoyl-CoA <=> trans-Oct-2-enoyl-CoA + H2O (R04746, EC 4.2.1.17). Catalysed by enoyl-CoA hydratase: BF3285c1_0872, BF3285c2_0896; 3-hydroxyacyl-CoA dehydrogenase / enoyl-CoA hydratase / 3-hydroxybutyryl-CoA epimerase: BF3285c2_0333.
(S)-3-Hydroxyoctanoyl-CoA <=> 3-Oxooctanoyl-CoA. (S)-3-Hydroxyoctanoyl-CoA + NAD+ <=> 3-Oxooctanoyl-CoA + NADH + H+ (R04745, EC 1.1.1.35). Catalysed by 3-hydroxyacyl-CoA dehydrogenase / enoyl-CoA hydratase / 3-hydroxybutyryl-CoA epimerase: BF3285c2_0333.
Hexanoyl-CoA => trans-Hex-2-enoyl-CoA. Hexanoyl-CoA + FAD <=> trans-Hex-2-enoyl-CoA + FADH2 (R04751, EC 1.3.8.1). Catalysed by butyryl-CoA dehydrogenase: BF3285c2_0003, BF3285c2_1042.
trans-Hex-2-enoyl-CoA <=> (S)-Hydroxyhexanoyl-CoA. (S)-Hydroxyhexanoyl-CoA <=> trans-Hex-2-enoyl-CoA + H2O (R04749, EC 4.2.1.17). Catalysed by enoyl-CoA hydratase: BF3285c1_0872, BF3285c2_0896; 3-hydroxyacyl-CoA dehydrogenase / enoyl-CoA hydratase / 3-hydroxybutyryl-CoA epimerase: BF3285c2_0333.
(S)-Hydroxyhexanoyl-CoA <=> 3-Oxohexanoyl-CoA. (S)-Hydroxyhexanoyl-CoA + NAD+ <=> 3-Oxohexanoyl-CoA + NADH + H+ (R04748, EC 1.1.1.35). Catalysed by 3-hydroxyacyl-CoA dehydrogenase / enoyl-CoA hydratase / 3-hydroxybutyryl-CoA epimerase: BF3285c2_0333.
3-Oxohexanoyl-CoA <=> Butanoyl-CoA + Acetyl-CoA. Acetyl-CoA + Butanoyl-CoA <=> CoA + 3-Oxohexanoyl-CoA (R01177, EC 2.3.1.9). Catalysed by acetyl-CoA C-acetyltransferase: BF3285c1_1093, BF3285c2_0004, BF3285c2_0334, BF3285c2_1043.
Butanoyl-CoA => Crotonoyl-CoA. Butanoyl-CoA + FAD <=> FADH2 + Crotonoyl-CoA (R01175, EC 1.3.8.1). Catalysed by butyryl-CoA dehydrogenase: BF3285c2_0003, BF3285c2_1042.
Crotonoyl-CoA <=> (S)-3-Hydroxybutanoyl-CoA. (S)-3-Hydroxybutanoyl-CoA <=> Crotonoyl-CoA + H2O (R03026, EC 4.2.1.17). Catalysed by enoyl-CoA hydratase: BF3285c1_0872, BF3285c2_0896; 3-hydroxyacyl-CoA dehydrogenase / enoyl-CoA hydratase / 3-hydroxybutyryl-CoA epimerase: BF3285c2_0333.
(S)-3-Hydroxybutanoyl-CoA <=> Acetoacetyl-CoA. (S)-3-Hydroxybutanoyl-CoA + NAD+ <=> Acetoacetyl-CoA + NADH + H+ (R01975, EC 1.1.1.35). Catalysed by 3-hydroxyacyl-CoA dehydrogenase / enoyl-CoA hydratase / 3-hydroxybutyryl-CoA epimerase: BF3285c2_0333.
Acetoacetyl-CoA <=> Acetyl-CoA. 2 Acetyl-CoA <=> CoA + Acetoacetyl-CoA (R00238, EC 2.3.1.9). Catalysed by acetyl-CoA C-acetyltransferase: BF3285c1_1093, BF3285c2_0004, BF3285c2_0334, BF3285c2_1043.
Hexadecanoic acid <=> Palmitoyl-CoA. ATP + Hexadecanoic acid + CoA <=> AMP + Palmitoyl-CoA + Diphosphate (R01280, EC 6.2.1.3). Catalysed by long-chain-fatty-acid---CoA ligase: BF3285c1_0396.
(S)-3-Hydroxybutanoyl-CoA <=> (R)-3-Hydroxybutanoyl-CoA (R03276, EC 5.1.2.3). Catalysed by 3-hydroxyacyl-CoA dehydrogenase / enoyl-CoA hydratase / 3-hydroxybutyryl-CoA epimerase: BF3285c2_0333.
Glutaryl-CoA => Crotonoyl-CoA. Glutaryl-CoA + FAD <=> FADH2 + Crotonoyl-CoA + CO2 (R02487, EC 1.3.8.6). Catalysed by glutaryl-CoA dehydrogenase: BF3285c1_1896.
Primary alcohol <=> Aldehyde. Primary alcohol + NAD+ <=> Aldehyde + NADH + H+ (R00623, EC 1.1.1.1). Catalysed by alcohol dehydrogenase: BF3285c1_1646; S-(hydroxymethyl)glutathione dehydrogenase / alcohol dehydrogenase: BF3285c1_0554; alcohol dehydrogenase, propanol-preferring: BF3285c1_1877, BF3285c1_0480.
Aldehyde <=> Fatty acid. Aldehyde + NAD+ + H2O <=> Fatty acid + NADH + H+ (R00631, EC 1.2.1.3). Catalysed by aldehyde dehydrogenase (NAD+): BF3285c2_0205, BF3285c2_0543.
Oxidized rubredoxin => Reduced rubredoxin. 2 Reduced rubredoxin + NAD+ + H+ <=> 2 Oxidized rubredoxin + NADH (R02000, EC 1.18.1.3). Catalysed by 3-phenylpropionate/trans-cinnamate dioxygenase ferredoxin reductase component: BF3285c2_0263.

[Modules complete in this genome]
beta-Oxidation, acyl-CoA synthesis (M00086)
